Pathway: Lysine biosynthesis - Christiangramia forsetii
KEGG pathway gfo00300
Organism: Christiangramia forsetii (Prokaryotes > Bacteria > Bacteroidota > Christiangramia)
Genes are placed on KEGG's reference pathway by orthology. The organism may not use every step.
Class: Metabolism > Amino acid metabolism

## Lysine biosynthesis, DAP aminotransferase pathway, aspartate => lysine (module M00527, complete in this genome)
1. L-Aspartate => 4-Phospho-L-aspartate. ATP + L-Aspartate <=> ADP + 4-Phospho-L-aspartate (R00480, EC 2.7.2.4). Catalysed by aspartate kinase: lysC (GFO_1550), lysC (GFO_3518); bifunctional aspartokinase / homoserine dehydrogenase 1: thrA (GFO_1970).
2. 4-Phospho-L-aspartate => L-Aspartate 4-semialdehyde. L-Aspartate 4-semialdehyde + Orthophosphate + NADP+ <=> 4-Phospho-L-aspartate + NADPH + H+ (R02291, EC 1.2.1.11). Catalysed by aspartate-semialdehyde dehydrogenase: asd (GFO_3351).
3. L-Aspartate 4-semialdehyde => (2S,4S)-4-Hydroxy-2,3,4,5-tetrahydrodipicolinate. L-Aspartate 4-semialdehyde + Pyruvate <=> (2S,4S)-4-Hydroxy-2,3,4,5-tetrahydrodipicolinate + H2O (R10147, EC 4.3.3.7). Catalysed by 4-hydroxy-tetrahydrodipicolinate synthase: dapA (GFO_0647).
4. (2S,4S)-4-Hydroxy-2,3,4,5-tetrahydrodipicolinate => 2,3,4,5-Tetrahydrodipicolinate. 2,3,4,5-Tetrahydrodipicolinate + NAD+ + H2O <=> (2S,4S)-4-Hydroxy-2,3,4,5-tetrahydrodipicolinate + NADH + H+ (R04198, EC 1.17.1.8). Catalysed by 4-hydroxy-tetrahydrodipicolinate reductase: dapB (GFO_0803). Alternatively: 2,3,4,5-Tetrahydrodipicolinate + NADP+ + H2O <=> (2S,4S)-4-Hydroxy-2,3,4,5-tetrahydrodipicolinate + NADPH + H+ (R04199, EC 1.17.1.8). Catalysed by 4-hydroxy-tetrahydrodipicolinate reductase: dapB.
5. 2,3,4,5-Tetrahydrodipicolinate <=> LL-2,6-Diaminoheptanedioate. LL-2,6-Diaminoheptanedioate + 2-Oxoglutarate <=> 2,3,4,5-Tetrahydrodipicolinate + L-Glutamate + H2O (R07613, EC 2.6.1.83). Catalysed by LL-diaminopimelate aminotransferase: GFO_0341.
6. LL-2,6-Diaminoheptanedioate <=> meso-2,6-Diaminoheptanedioate (R02735, EC 5.1.1.7). Catalysed by diaminopimelate epimerase: dapF (GFO_0624).
7. meso-2,6-Diaminoheptanedioate => L-Lysine. meso-2,6-Diaminoheptanedioate <=> L-Lysine + CO2 (R00451, EC 4.1.1.20). Catalysed by diaminopimelate decarboxylase: lysA (GFO_0749).

## Lysine biosynthesis, succinyl-DAP pathway, aspartate => lysine (module M00016, partly present)
1. L-Aspartate => 4-Phospho-L-aspartate. Reaction R00480 (lysC, thrA), as in step 1 of module M00527.
2. 4-Phospho-L-aspartate => L-Aspartate 4-semialdehyde. Reaction R02291 (asd), as in step 2 of module M00527.
3. L-Aspartate 4-semialdehyde => (2S,4S)-4-Hydroxy-2,3,4,5-tetrahydrodipicolinate. Reaction R10147 (dapA), as in step 3 of module M00527.
4. (2S,4S)-4-Hydroxy-2,3,4,5-tetrahydrodipicolinate => 2,3,4,5-Tetrahydrodipicolinate. Reaction R04198 (dapB), as in step 4 of module M00527. Alternatively: Reaction R04199 (dapB), as in step 4 of module M00527.
5. 2,3,4,5-Tetrahydrodipicolinate => N-Succinyl-2-L-amino-6-oxoheptanedioate. Succinyl-CoA + 2,3,4,5-Tetrahydrodipicolinate + H2O <=> CoA + N-Succinyl-2-L-amino-6-oxoheptanedioate (R04365, EC 2.3.1.117). Catalysed by 2,3,4,5-tetrahydropyridine-2,6-dicarboxylate N-succinyltransferase: dapD (GFO_2275).
6. N-Succinyl-2-L-amino-6-oxoheptanedioate <=> N-Succinyl-LL-2,6-diaminoheptanedioate. N-Succinyl-LL-2,6-diaminoheptanedioate + 2-Oxoglutarate <=> N-Succinyl-2-L-amino-6-oxoheptanedioate + L-Glutamate (R04475, EC 2.6.1.17). Catalysed by acetylornithine/N-succinyldiaminopimelate aminotransferase: argD (GFO_0771), argD (GFO_2104).
7. N-Succinyl-LL-2,6-diaminoheptanedioate => LL-2,6-Diaminoheptanedioate. Reaction R02734. No gene is listed for this step.
8. LL-2,6-Diaminoheptanedioate <=> meso-2,6-Diaminoheptanedioate. Reaction R02735 (dapF), as in step 6 of module M00527.
9. meso-2,6-Diaminoheptanedioate => L-Lysine. Reaction R00451 (lysA), as in step 7 of module M00527.

## Further reactions
  meso-2,6-Diaminoheptanedioate => UDP-N-acetylmuramoyl-L-alanyl-gamma-D-glutamyl-meso-2,6-diaminopimelate. ATP + UDP-N-acetylmuramoyl-L-alanyl-D-glutamate + meso-2,6-Diaminoheptanedioate <=> ADP + Orthophosphate + UDP-N-acetylmuramoyl-L-alanyl-gamma-D-glutamyl-meso-2,6-diaminopimelate (R02788, EC 6.3.2.13). Catalysed by UDP-N-acetylmuramoyl-L-alanyl-D-glutamate--2,6-diaminopimelate ligase: murE (GFO_2772).
  UDP-N-acetylmuramoyl-L-alanyl-gamma-D-glutamyl-meso-2,6-diaminopimelate => UDP-N-acetylmuramoyl-L-alanyl-D-glutamyl-6-carboxy-L-lysyl-D-alanyl-D-alanine. ATP + UDP-N-acetylmuramoyl-L-alanyl-gamma-D-glutamyl-meso-2,6-diaminopimelate + D-Alanyl-D-alanine <=> ADP + Orthophosphate + UDP-N-acetylmuramoyl-L-alanyl-D-glutamyl-6-carboxy-L-lysyl-D-alanyl-D-alanine (R04617, EC 6.3.2.10). Catalysed by UDP-N-acetylmuramoyl-tripeptide--D-alanyl-D-alanine ligase: murF (GFO_2893).
  L-Homoserine <=> L-Aspartate 4-semialdehyde. L-Homoserine + NAD+ <=> L-Aspartate 4-semialdehyde + NADH + H+ (R01773, EC 1.1.1.3). Catalysed by homoserine dehydrogenase: hom (GFO_0318); bifunctional aspartokinase / homoserine dehydrogenase 1: thrA.
  L-Homoserine <=> L-Aspartate 4-semialdehyde. L-Homoserine + NADP+ <=> L-Aspartate 4-semialdehyde + NADPH + H+ (R01775, EC 1.1.1.3). Catalysed by homoserine dehydrogenase: hom; bifunctional aspartokinase / homoserine dehydrogenase 1: thrA.

## Compounds on the reference map, across all species
Acetyl-CoA; 2-Oxoglutarate; L-Lysine; L-Aspartate; L-Homoserine; 2-Oxoadipate; L-Aspartate 4-semialdehyde; N6-(L-1,3-Dicarboxypropyl)-L-lysine; LL-2,6-Diaminoheptanedioate; meso-2,6-Diaminoheptanedioate; L-2-Aminoadipate; (R)-2-Hydroxybutane-1,2,4-tricarboxylate; 4-Phospho-L-aspartate; L-2-Amino-6-oxoheptanedioate; 2,3,4,5-Tetrahydrodipicolinate; (Z)-But-1-ene-1,2,4-tricarboxylate; L-2-Aminoadipate 6-semialdehyde; N6-Acetyl-LL-2,6-diaminoheptanedioate; N-Succinyl-LL-2,6-diaminoheptanedioate; N-Succinyl-2-L-amino-6-oxoheptanedioate; UDP-N-acetylmuramoyl-L-alanyl-gamma-D-glutamyl-meso-2,6-diaminopimelate; UDP-N-acetylmuramoyl-L-alanyl-D-glutamyl-6-carboxy-L-lysyl-D-alanyl-D-alanine; alpha-Aminoadipoyl-S-acyl enzyme; N-Acetyl-L-2-amino-6-oxopimelate; L-2-Aminoadipate adenylate; Homoisocitrate; L-Pyrrolysine; LysW-gamma-L-alpha-aminoadipate; LysW-gamma-L-alpha-aminoadipyl 6-phosphate; LysW-gamma-L-alpha-aminoadipate 6-semialdehyde; LysW-gamma-L-lysine; (2S,4S)-4-Hydroxy-2,3,4,5-tetrahydrodipicolinate; (2R,3R)-3-Methylornithine; (2R,3R)-3-Methylornithinyl-N6-lysine; (2R,3R)-3-Methylglutamyl-5-semialdehyde-N6-lysine

## Modules complete in this genome
  Lysine biosynthesis, DAP aminotransferase pathway, aspartate => lysine (M00527)

## Related pathways
  Glycolysis / Gluconeogenesis; Citrate cycle (TCA cycle); Alanine, aspartate and glutamate metabolism; Glycine, serine and threonine metabolism; Lysine degradation; Peptidoglycan biosynthesis; Pyruvate metabolism
